# Cell cycle organisation > mitosis and meiosis > meiotic recombination > meiotic crossover > class I interference-sensitive crossover pathway > accessory protein (HEI10/ZIP3)

Organism: Quercus lobata
Source: MapMan bin assignment (PLAZA 5.0)

Genes assigned to this bin (1):
- QL08p024163

Identifier: 13.3.5.5.1.8
Parent bin: Cell cycle organisation > mitosis and meiosis > meiotic recombination > meiotic crossover > class I interference-sensitive crossover pathway
